Tricarboxylic acid cycle in Actinomycetospora succinea

Class: Carbohydrate metabolism. Proteins placed by automatic annotation (unreviewed entries).

Sub-pathway: (S)-malate from fumarate
Step 1 of 1: fumarate hydratase (EC 4.2.1.2). Genes: fumC (EV188_104141, A0A4R6VCV9)
  (S)-malate = fumarate + H2O [RHEA:12460]

Sub-pathway: isocitrate from oxaloacetate
Step 1 of 2: citrate synthase (unknown stereospecificity) (EC 2.3.3.16); citrate (Si)-synthase (EC 2.3.3.1). Genes: EV188_102291 (A0A4R6VIK3)
  oxaloacetate + acetyl-CoA + H2O = citrate + CoA + H(+) [RHEA:16845]
Step 2 of 2: aconitate hydratase (EC 4.2.1.3). Genes: EV188_108204 (A0A4R6V0J1)
  citrate = D-threo-isocitrate [RHEA:10336]

Sub-pathway: succinyl-CoA from 2-oxoglutarate (dehydrogenase route)
Step 1 of 1: dihydrolipoyllysine-residue succinyltransferase (EC 2.3.1.61); oxoglutarate dehydrogenase (succinyl-transferring) (EC 1.2.4.2). Genes: EV188_101305 (A0A4R6VR32)
  N(6)-[(R)-dihydrolipoyl]-L-lysyl-[protein] + succinyl-CoA = N(6)-[(R)-S(8)-succinyldihydrolipoyl]-L-lysyl-[protein] + CoA [RHEA:15213]
  N(6)-[(R)-lipoyl]-L-lysyl-[protein] + 2-oxoglutarate + H(+) = N(6)-[(R)-S(8)-succinyldihydrolipoyl]-L-lysyl-[protein] + CO2 [RHEA:12188]

Sub-pathway: succinate from succinyl-CoA (ligase route)
Step 1 of 1: succinate--CoA ligase (ADP-forming) (EC 6.2.1.5); succinate--CoA ligase (GDP-forming) (EC 6.2.1.4). Genes: sucD (EV188_11236, A0A4R6UNG1), sucC (EV188_11237, A0A4V3D7G4)
  succinate + ATP + CoA = succinyl-CoA + ADP + phosphate [RHEA:17661]
  GTP + succinate + CoA = succinyl-CoA + GDP + phosphate [RHEA:22120]

Not placed at a step:
Other members. Genes: EV188_10339 (A0A4R6VGX0), EV188_102163 (A0A4R6VKY0)
